Organism: Muribacter muris. Proteins placed by automatic annotation (unreviewed entries).

Sub-pathway: XMP from xanthine
Step 1 of 1: xanthine phosphoribosyltransferase (EC 2.4.2.22); hypoxanthine phosphoribosyltransferase (EC 2.4.2.8). Genes: gpt (RO21_09595, A0A0J5P2W5)
  XMP + diphosphate = xanthine + 5-phospho-alpha-D-ribose 1-diphosphate [RHEA:10800]
  GMP + diphosphate = guanine + 5-phospho-alpha-D-ribose 1-diphosphate [RHEA:25424]
  IMP + diphosphate = hypoxanthine + 5-phospho-alpha-D-ribose 1-diphosphate [RHEA:17973]

Pathway: XMP biosynthesis via salvage pathway (purine metabolism) in Muribacter muris.
